Heparan sulfate biosynthesis in Anseranas semipalmata

Class: Glycan metabolism. Proteins placed by automatic annotation (unreviewed entries).

Member: [heparan sulfate]-glucosamine N-sulfotransferase (EC 2.8.2.8). Genes: Ndst1 (ANSSEM_R13526, A0A7K9VJ50)
  alpha-D-glucosaminyl-[heparan sulfate](n) + 3'-phosphoadenylyl sulfate = N-sulfo-alpha-D-glucosaminyl-[heparan sulfate](n) + adenosine 3',5'-bisphosphate + 2 H(+) [RHEA:21980]
Member: protein xylosyltransferase (EC 2.4.2.26). Genes: Xylt2 (ANSSEM_R13747, A0A7K9UYG4), Xylt1 (ANSSEM_R01994, A0A7K9VIA1)
  L-seryl-[protein] + UDP-alpha-D-xylose = 3-O-(beta-D-xylosyl)-L-seryl-[protein] + UDP + H(+) [RHEA:50192]
Other members. Genes: Ndst4 (ANSSEM_R07973, A0A7K9UV45), Ndst2 (ANSSEM_R04663, A0A7K9V1L0)
